Target: Kiaa0040
Organism: Rattus norvegicus (translated from human by orthology)
Evidence: text mining, prediction, high-throughput screens or automatic expansion of pathway diagrams; not curated as such by hand
Identifier: A0A8I5Y713

Text-mined or predicted regulation:
Transcription factors without a cited paper, each regulates transcription of Kiaa0040: A0A8I5ZMQ8, Egr1, Foxa1, Gata2, Runx1, Tfap2c [PAZAR, DoRothEA confidence D]; Esrra, Prox1, Zc3h8 [ReMap, DoRothEA confidence D]; Ets1 [ARACNe-GTEx, PAZAR, DoRothEA confidence D]